Organism: Fragaria vesca subsp. Vesca
Source: Fvesca_vescaCyc enzyme list, placed on PMN pathways by enzyme name (computationally predicted pathway/genome database)

Steps:
1. 5-amino-1-(5-phospho-β-D-ribosyl)imidazole + CO2 <=> 2 H+ + 5-amino-1-(5-phospho-D-ribosyl)imidazole-4-carboxylate (EC 4.1.1.21)
   enzyme: phosphoribosylaminoimidazole carboxylase, encoded by FvH4_6g42830, FvH4_5g12790
2. ATP + 5-amino-1-(5-phospho-D-ribosyl)imidazole-4-carboxylate + L-aspartate => H+ + ADP + phosphate + 5'-phosphoribosyl-4-(N-succinocarboxamide)-5-aminoimidazole (EC 6.3.2.6)
   enzyme: phosphoribosylaminoimidazole-succinocarboxamide synthase, encoded by FvH4_5g36000
3. 5'-phosphoribosyl-4-(N-succinocarboxamide)-5-aminoimidazole => fumarate + 5-amino-1-(5-phospho-D-ribosyl)imidazole-4-carboxamide (EC 4.3.2.2)
   enzyme: 5'-phosphoribosyl-4-(N-succinocarboxamide)-5-aminoimidazole lyase, encoded by FvH4_7g08522, FvH4_7g08523, FvH4_5g04980, FvH4_5g11301, FvH4_5g11350, FvH4_1g19760
4. an N10-formyltetrahydrofolate + 5-amino-1-(5-phospho-D-ribosyl)imidazole-4-carboxamide => a tetrahydrofolate + 5-formamido-1-(5-phospho-D-ribosyl)-imidazole-4-carboxamide (EC 2.1.2.3)
   enzyme: AICAR transformylase, encoded by FvH4_7g04800, FvH4_1g24580
5. 5-formamido-1-(5-phospho-D-ribosyl)-imidazole-4-carboxamide => IMP + H2O (EC 3.5.4.10)
   enzyme: IMP cyclohydrolase, encoded by FvH4_7g04800, FvH4_1g24580

Genes (11): FvH4_6g42830, FvH4_5g12790, FvH4_5g36000, FvH4_7g08522, FvH4_7g08523, FvH4_5g04980, FvH4_5g11301, FvH4_5g11350, FvH4_1g19760, FvH4_7g04800, FvH4_1g24580

This is the pathway inosine-5'-phosphate biosynthesis II

Identifier: PWY-6124
Synonyms: IMP biosynthesis II
Pathway class: Inosine-5'-phosphate Biosynthesis
Part of: superpathway of purine nucleotides de novo biosynthesis I
Linked pathways: 5-amino-1-(5-phospho-β-D-ribosyl)imidazole -> 5-Aminoimidazole Ribonucleotide Biosynthesis
Evidence in the reference record: computational

Summary (from the reference record of this pathway):
Summary from MetaCyc: De novo biosynthesis of purines starts with the synthesis of IMP, which can be converted to all other purines. In the bacterium Escherichia coli IMP is synthesized from 5-amino-1-(5-phospho-β-D-ribosyl)imidazole in 6 steps (see inosine-5'-phosphate biosynthesis I). In eukaryotes the pathway consists of only 5 steps. The difference is in the first two steps, which are replaced in eukaryotes with a single reaction. The first 3 steps of this pathway are catalyzed in the yeast Saccharomyces cerevisiae by individual enzymes, while the last two steps are catalyzed by a single multifunctional enzyme|. Saccharomyces cerevisiae possesses two isozymes of the multifunctional enzyme, encoded by the ADE16 and ADE17 genes. While these isozymes are indistinguishable with respect to activity, cellular location and subunit structure, they do differ in expression levels, and Ade17 is the major isozyme, accounting for approximately 90% activity[PMID 10877846, 9143321].
